A KEGG organism pathway
Organism: Solanum tuberosum (potato) (Eukaryotes > Plants > Eudicots > Nightshade family)
The steps and any description are KEGG's general ones. This genome's genes are matched to them by orthology.

## Interactions and regulation (reference wiring, genes placed by orthology)
102593612 [TRPO3]/102594686 [TRPO3] binds 102583609 [CPSF6_7]/102599228 [CPSF6_7]/107061541 [CPSF6_7].
102583609 [CPSF6_7]/102599228 [CPSF6_7]/107061541 [CPSF6_7] binds 102593612 [TRPO3]/102594686 [TRPO3].
102595232 [RAN] group (102595232 [RAN], 102577585 [RAN], 102595895 [RAN], 102581096 [RAN]) binds 102604727 [XPO1].

## Genes
102588509: deoxynucleoside triphosphate triphosphohydrolase SAMHD1 homolog [K22544; EC 3.1.5.-]
102600460: deoxynucleoside triphosphate triphosphohydrolase SAMHD1 homolog [K22544; EC 3.1.5.-]
102599211: peptidyl-prolyl cis-trans isomerase Pin1-like [K09578; EC 5.2.1.8]
102579091: peptidyl-prolyl cis-trans isomerase Pin1-like [K09578; EC 5.2.1.8]
102584822: chromatin structure-remodeling complex protein BSH-like [K11648]
102582388: chromatin structure-remodeling complex protein BSH [K11648]
102583609: cleavage and polyadenylation specificity factor subunit 6 [K14398]
102599228: cleavage and polyadenylation specificity factor subunit 6 [K14398]
107061541: uncharacterized LOC107061541 [K14398]
102593612: transportin-3 [K15436]
102594686: transportin-3 [K15436]
102584205: histone acetyltransferase HAC1-like [K04498; EC 2.3.1.48]
102601489: histone acetyltransferase HAC1-like [K04498; EC 2.3.1.48]
102587733: histone acetyltransferase HAC1-like [K04498; EC 2.3.1.48]
107062222: probable histone acetyltransferase HAC-like 1 [K04498; EC 2.3.1.48]
102584794: histone acetyltransferase GCN5 [K06062; EC 2.3.1.48]
102605502: cyclin-T1-4-like [K15188]
102590048: cyclin-T1-3-like [K15188]
102600355: cyclin-T1-3-like [K15188]
102600981: transcription elongation factor SPT4 homolog 2-like [K15171]
102598650: putative transcription elongation factor SPT5 homolog 1 [K15172]
102604727: protein EXPORTIN 1A [K14290]
102595232: GTP-binding nuclear protein Ran2 [K07936]
102577585: Ran/TC4-like protein [K07936]
102595895: GTP-binding nuclear protein Ran2-like [K07936]
102581096: GTP-binding nuclear protein Ran1B-like [K07936]
102588962: protein ELC-like [K12183]
107061020: protein ELC-like [K12183]
102593614: protein ELC-like [K12183]
102602334: vacuolar protein sorting-associated protein 20 homolog 2-like [K12195]
102600063: vacuolar protein sorting-associated protein 32 homolog 2-like [K12194]
102604550: vacuolar protein sorting-associated protein 32 homolog 2 [K12194]
102581914: vacuolar protein sorting-associated protein 32 homolog 2-like [K12194]
102584129: ALG-2 interacting protein X-like [K12200]
102601117: ALG-2 interacting protein X [K12200]
102603061: protein SUPPRESSOR OF K(+) TRANSPORT GROWTH DEFECT 1 [K12196]
102603396: protein SUPPRESSOR OF K(+) TRANSPORT GROWTH DEFECT 1-like [K12196]
102588422: protein SUPPRESSOR OF K(+) TRANSPORT GROWTH DEFECT 1-like [K12196]

The pathway described above: Viral life cycle - HIV-1 - Solanum tuberosum (potato)
KEGG pathway sot03250
Class: Genetic Information Processing > Information processing in viruses
